Organism: Oceanobacillus bengalensis. Proteins placed by automatic annotation (unreviewed entries).

Sub-pathway: glutaryl-CoA from L-lysine
Step 6 of 6: dihydrolipoyllysine-residue succinyltransferase (EC 2.3.1.61). Genes: odhB (D8M05_01190, A0A494Z819)
  N(6)-[(R)-dihydrolipoyl]-L-lysyl-[protein] + succinyl-CoA = N(6)-[(R)-S(8)-succinyldihydrolipoyl]-L-lysyl-[protein] + CoA [RHEA:15213]

Pathway: L-lysine degradation via saccharopine pathway (amino-acid degradation) in Oceanobacillus bengalensis.
